Pentose phosphate pathway in unclassified Clostridiales 5 (metagenomic species pangenome msp_0931)
Subsystem of Gut microbiome atlas model msp_0931, a genome-scale metabolic model of unclassified Clostridiales 5 (metagenomic species pangenome msp_0931). It holds 7 reactions.
The model file names no subsystems; reactions are grouped by the subsystem or pathway that their identifiers have in BiGG, VMH, KEGG or MetaCyc, so a group may be only a fragment of its pathway.

- ATP + D-Ribose → ADP + ribose-5-phosphate in the cytosol. ATP:D-ribose 5-phosphotransferase (EC 2.7.1.15), no gene assigned.
- ATP + ribose-5-phosphate → AMP + PRPP in the cytosol. ATP:D-ribose-5-phosphate pyrophosphotransferase (EC 2.7.6.1), no gene assigned.
- ribose-5-phosphate ⇌ D-Ribulose5-phosphate in the cytosol. D-Ribose-5-phosphate ketol-isomerase (EC 5.3.1.6), no gene assigned.
- D-Ribulose5-phosphate ⇌ D-Xylulose5-phosphate in the cytosol. D-Ribulose-5-phosphate 3-epimerase (EC 5.1.3.1), no gene assigned.
- Ribose 1-phosphate ⇌ ribose-5-phosphate in the cytosol. D-Ribose 1,5-phosphomutase (EC 5.4.2.2, 5.4.2.7), no gene assigned.
- deoxyribose-5-phosphate ⇌ Acetaldehyde + Glyceraldehyde3-phosphate in the cytosol. 2-Deoxy-D-ribose-5-phosphate acetaldehyde-lyase (EC 4.1.2.4), no gene assigned.
- Glyceraldehyde3-phosphate + Sedoheptulose7-phosphate → ribose-5-phosphate + D-Xylulose5-phosphate in the cytosol. Sedoheptulose-7-phosphate:D-glyceraldehyde-3-phosphate (EC 2.2.1.1), no gene assigned.